# Photosynthesis > calvin cycle > transketolase

Organism: Brassica napus
Source: MapMan bin assignment (PLAZA 5.0)

Genes assigned to this bin (6):
C04p31940, C04p06220, A04p01460, A09p52910, C08p35680, A05p05310

Identifier: 1.2.7
Parent bin: Photosynthesis > calvin cycle
